Fluorobenzoate degradation - Bradyrhizobium dasycarpae
KEGG pathway bdy00364
Organism: Bradyrhizobium dasycarpae (Prokaryotes > Bacteria > Alphaproteobacteria > Bradyrhizobium)
Genes are placed on KEGG's reference pathway by orthology. The organism may not use every step.
Only part of this genome's gene assignments is listed here.
Class: Metabolism > Xenobiotics biodegradation and metabolism

## Reactions
Bromoxynil => 3,5-Dibromo-4-hydroxybenzamide. Bromoxynil + H2O <=> 3,5-Dibromo-4-hydroxybenzamide (R07780, EC 4.2.1.84). Catalysed by nitrile hydratase subunit alpha: nthA (ACETMP_06425); nitrile hydratase subunit beta: nthB (ACETMP_06420).
